# Pentose and glucuronate interconversions - Pukyongiella litopenaei
KEGG pathway thas00040
Organism: Pukyongiella litopenaei (Prokaryotes > Bacteria > Alphaproteobacteria > Pukyongiella)
The steps and any description are KEGG's general ones. This genome's genes are matched to them by orthology.
Class: Metabolism > Carbohydrate metabolism

Reactions:
UDP-glucose <=> UDP-glucuronate. UDP-glucose + H2O + 2 NAD+ <=> UDP-glucuronate + 2 NADH + 2 H+ (R00286, EC 1.1.1.22). Catalysed by UDPglucose 6-dehydrogenase: C6Y53_13230.
D-Xylulose <=> D-Xylulose 5-phosphate. ATP + D-Xylulose <=> ADP + D-Xylulose 5-phosphate (R01639, EC 2.7.1.17). Catalysed by xylulokinase: C6Y53_08000, xylB (C6Y53_15470).
D-Glucose 1-phosphate => UDP-glucose. UTP + D-Glucose 1-phosphate <=> Diphosphate + UDP-glucose (R00289, EC 2.7.7.9). Catalysed by UTP--glucose-1-phosphate uridylyltransferase: galU (C6Y53_09410).
3-Dehydro-L-gulonate => 3-Dehydro-L-gulonate 6-phosphate. 3-Dehydro-L-gulonate + ATP <=> 3-Dehydro-L-gulonate 6-phosphate + ADP (R07127, EC 2.7.1.53). Catalysed by L-xylulokinase: C6Y53_07255.
L-Xylulose <=> L-Xylulose 5-phosphate. ATP + L-Xylulose <=> ADP + L-Xylulose 5-phosphate (R01901, EC 2.7.1.53). Catalysed by L-xylulokinase: C6Y53_07255.
D-Xylose <=> D-Xylulose (R01432, EC 5.3.1.5). Catalysed by xylose isomerase: xylA (C6Y53_15475).
D-Ribulose 5-phosphate <=> D-Xylulose 5-phosphate (R01529, EC 5.1.3.1). Catalysed by ribulose-phosphate 3-epimerase: rpe (C6Y53_08095).
D-Ribulose 1-phosphate <=> Glycerone phosphate + Glycolaldehyde (R12696, EC 4.1.2.17). Catalysed by L-fuculose-phosphate aldolase: C6Y53_07955.
